Pathway: Glycerolipid metabolism - Spermophilus citellus (European ground squirrel)
KEGG pathway scil00561
Organism: Spermophilus citellus (European ground squirrel)
Derived from the reference map by orthology, which does not show that the pathway is active here.
Only part of this genome's gene assignments is listed here.
Class: Metabolism > Lipid metabolism

Acylglycerol degradation (module M00098, complete in this genome)
Step 1: Triacylglycerol => 1,2-Diacyl-sn-glycerol. Triacylglycerol + H2O <=> 1,2-Diacyl-sn-glycerol + Fatty acid (R02250, EC 3.1.1.3). Catalysed by pancreatic triacylglycerol lipase: LOC308633921 (308633921); pancreatic lipase-related protein 1: PNLIPRP1 (308634167), LOC308634168 (308634168); pancreatic lipase-related protein 2: LOC308634165 (308634165); patatin-like phospholipase domain-containing protein 2: PNPLA2 (308642955); endothelial lipase: LIPG (308632007).
Step 2: 1,2-Diacyl-sn-glycerol => 1-Acylglycerol. 1,2-Diacyl-sn-glycerol + H2O <=> 1-Acylglycerol + Fatty acid (R02687, EC 3.1.1.3). Catalysed by pancreatic triacylglycerol lipase: LOC308633921; pancreatic lipase-related protein 1: PNLIPRP1, LOC308634168; pancreatic lipase-related protein 2: LOC308634165; patatin-like phospholipase domain-containing protein 2: PNPLA2; endothelial lipase: LIPG.
Step 3: 1-Acylglycerol => Glycerol. 1-Acylglycerol + H2O <=> Glycerol + Fatty acid (R01351, EC 3.1.1.23). Catalysed by abhydrolase domain-containing protein 16A: ABHD16A (308648928).

Triacylglycerol biosynthesis (module M00089, partly present)
Step 1: sn-Glycerol 3-phosphate => 1-Acyl-sn-glycerol 3-phosphate. Reaction R00851.
Step 2: 1-Acyl-sn-glycerol 3-phosphate => Phosphatidate. Phosphatidate + CoA <=> 1-Acyl-sn-glycerol 3-phosphate + Acyl-CoA (R02241, EC 2.3.1.51). Catalysed by lysocardiolipin and lysophospholipid acyltransferase: LCLAT1 (308632557); lysophosphatidic acid acyltransferase / lysophosphatidylinositol acyltransferase: AGPAT4 (308648744), AGPAT3 (308653027); lysophosphatidiate acyltransferase: AGPAT5 (308635139).
Step 3: Phosphatidate => 1,2-Diacyl-sn-glycerol. Phosphatidate + H2O <=> 1,2-Diacyl-sn-glycerol + Orthophosphate (R02239, EC 3.1.3.4). Catalysed by phospholipid phosphatase: PLPP2 (308643678), PLPP1 (308656062), PLPP3 (308657337); phosphatidate phosphatase LPIN: LPIN2 (308632082), LPIN1 (308632175), LPIN3 (308646812); diacylglycerol diphosphate phosphatase / phosphatidate phosphatase: PLPP4 (308634668), PLPP5 (308635226).
Step 4: 1,2-Diacyl-sn-glycerol => Triacylglycerol. Triacylglycerol + CoA <=> 1,2-Diacyl-sn-glycerol + Acyl-CoA (R02251, EC 2.3.1.20). Catalysed by diacylglycerol O-acyltransferase 2: DGAT2 (308630423); 2-acylglycerol O-acyltransferase 3: MOGAT3 (308651871).

Further reactions
1-Acylglycerol => 1,2-Diacyl-sn-glycerol. Acyl-CoA + 1-Acylglycerol <=> CoA + 1,2-Diacyl-sn-glycerol (R03755, EC 2.3.1.22). Catalysed by 2-acylglycerol O-acyltransferase 3: MOGAT3; 2-acylglycerol O-acyltransferase 1: MOGAT1 (308630897).
Digalactosyl-diacylglycerol => 1,2-Diacyl-3-beta-D-galactosyl-sn-glycerol. Digalactosyl-diacylglycerol + H2O <=> 1,2-Diacyl-3-beta-D-galactosyl-sn-glycerol + D-Galactose (R04470, EC 3.2.1.22). Catalysed by alpha-galactosidase: GLA (308638836).
1-Acylglycerol => 1,2-Diacyl-sn-glycerol. 2,3-Dehydroacyl-CoA + 1-Acylglycerol <=> CoA + 1,2-Diacyl-sn-glycerol (R03756, EC 2.3.1.22). Catalysed by 2-acylglycerol O-acyltransferase 3: MOGAT3; 2-acylglycerol O-acyltransferase 1: MOGAT1.
Glycerone => Glycerone phosphate. ATP + Glycerone <=> ADP + Glycerone phosphate (R01011, EC 2.7.1.29). Catalysed by triose/dihydroxyacetone kinase / FAD-AMP lyase (cyclizing): TKFC (308658768).
Glycerol <=> D-Glyceraldehyde. Glycerol + NAD+ <=> D-Glyceraldehyde + NADH + H+ (R01036, EC 1.1.1.21). Catalysed by aldehyde reductase: LOC308638723 (308638723), AKR1B1 (308644045), AKR1B10 (308644763), LOC308647645 (308647645).
D-Glyceraldehyde <=> D-Glycerate. D-Glyceraldehyde + NAD+ + H2O <=> D-Glycerate + NADH + H+ (R01752, EC 1.2.1.3). Catalysed by aldehyde dehydrogenase family 9 member A1: ALDH9A1 (308651446).
Glycerol <=> D-Glyceraldehyde. Glycerol + NADP+ <=> D-Glyceraldehyde + NADPH + H+ (R01041, EC 1.1.1.2, 1.1.1.21). Catalysed by alcohol dehydrogenase (NADP+): AKR1A1 (308656152); aldehyde reductase: LOC308638723, AKR1B1, AKR1B10, LOC308647645.

Modules complete in this genome
Acylglycerol degradation (M00098)
